A KEGG organism pathway
Organism: Actinoallomurus sp. NBC_01490 (Prokaryotes > Bacteria > Actinomycetota > Actinoallomurus)
Projected from a reference pathway through KEGG orthologs, so not all of it need apply to this organism.

## Interactions and regulation (reference wiring, genes placed by orthology)
  Orthophosphate is linked to OG417_46590 [senX3] (relation type not given).
  OG417_46590 [senX3] activates OG417_46585 [regX3] by phosphorylation.
  OG417_46585 [regX3] induces expression of phoA, pstS/OG417_36675 [pstS] and OG417_46590 [senX3].
  Potassium cation activates OG417_38970 [kdpD]/OG417_38980 [kdpD].
  OG417_38970 [kdpD]/OG417_38980 [kdpD] activates OG417_38965 [kdpE] by phosphorylation.
  OG417_38965 [kdpE] induces expression of kdpA, kdpB and OG417_38985 [kdpC].
  OG417_00420 [desK]/OG417_15325 [desK]/OG417_41040 [desK] activates OG417_00425 [desR] group (OG417_00425 [desR], OG417_03160 [desR], OG417_15330 [desR], OG417_15700 [desR], OG417_41045 [desR], OG417_52605 [desR]) by phosphorylation.
  OG417_18030 [mprB] activates OG417_18035 [mprA] by phosphorylation.
  OG417_18035 [mprA] induces expression of OG417_42545 [pepD]/OG417_43565 [pepD].
  CO is linked to OG417_26580 [devS]/OG417_53270 [devS] (relation type not given).
  OG417_26580 [devS]/OG417_53270 [devS] activates OG417_41470 [devR]/OG417_53275 [devR] by phosphorylation.
  Nitric oxide is linked to OG417_26580 [devS]/OG417_53270 [devS] (relation type not given).
  mtrB/OG417_11605 [mtrB]/OG417_13135 [mtrB] activates mtrA by phosphorylation.
  mtrA induces expression of dnaA.
  OG417_16890 [glnD] activates OG417_16885 [glnB].
  OG417_51660 [vanSAc] activates OG417_51665 [vanRAc] by phosphorylation.
  OG417_51665 [vanRAc] induces expression of OG417_35815 [vanX]/OG417_48870 [vanX].

## Genes
  phoA (OG417_12275): alkaline phosphatase [K01077; EC 3.1.3.1]
  OG417_06005: alkaline phosphatase D family protein [K01113; EC 3.1.3.1]
  OG417_39390: alkaline phosphatase D family protein [K01113; EC 3.1.3.1]
  OG417_46590: ATP-binding protein [K07768; EC 2.7.13.3]
  OG417_46585: response regulator transcription factor [K07776]
  OG417_36675: substrate-binding domain-containing protein [K02040]
  pstS (OG417_47145): phosphate ABC transporter substrate-binding protein PstS [K02040]
  OG417_38970: DUF4118 domain-containing protein [K07646; EC 2.7.13.3]
  OG417_38980: DUF4118 domain-containing protein [K07646; EC 2.7.13.3]
  OG417_38965: response regulator [K07667]
  kdpA (OG417_38995): potassium-transporting ATPase subunit KdpA [K01546]
  kdpB (OG417_38990): potassium-transporting ATPase subunit KdpB [K01547; EC 7.2.2.6]
  OG417_38985: potassium-transporting ATPase subunit C [K01548]
  OG417_27495: COX15/CtaA family protein [K02259; EC 1.17.99.9]
  OG417_18030: HAMP domain-containing histidine kinase [K07653; EC 2.7.13.3]
  OG417_18035: response regulator transcription factor [K07669]
  OG417_42545: trypsin-like peptidase domain-containing protein [K08372; EC 3.4.21.-]
  OG417_43565: trypsin-like peptidase domain-containing protein [K08372; EC 3.4.21.-]
  mtrB (OG417_07305): MtrAB system histidine kinase MtrB [K07654; EC 2.7.13.3]
  OG417_11605: HAMP domain-containing histidine kinase [K07654; EC 2.7.13.3]
  OG417_13135: HAMP domain-containing histidine kinase [K07654; EC 2.7.13.3]
  mtrA (OG417_07300): MtrAB system response regulator MtrA [K07670]
  dnaA (OG417_01940): chromosomal replication initiator protein DnaA [K02313]
  OG417_51660: HAMP domain-containing histidine kinase [K18351; EC 2.7.13.3]
  OG417_51665: response regulator transcription factor [K18352]
  OG417_35815: M15 family metallopeptidase [K08641; EC 3.4.13.22]
  OG417_48870: M15 family metallopeptidase [K08641; EC 3.4.13.22]
  OG417_25085: lantibiotic dehydratase [K20483; EC 3.13.2.4]
  OG417_33030: lantibiotic dehydratase [K20483; EC 3.13.2.4]
  OG417_45315: lantibiotic dehydratase [K20483; EC 3.13.2.4]
  OG417_25080: lanthionine synthetase C family protein [K20484; EC 3.13.2.4]
  OG417_33025: lanthionine synthetase C family protein [K20484; EC 3.13.2.4]
  OG417_33040: hypothetical protein [K20484; EC 3.13.2.4]
  OG417_34375: lanthionine synthetase C family protein [K20484; EC 3.13.2.4]
  OG417_45320: lanthionine synthetase C family protein [K20484; EC 3.13.2.4]
  OG417_16490: CoA ester lyase [K01644; EC 4.1.3.34]
  OG417_33625: CoA ester lyase [K01644; EC 4.1.3.34]
  OG417_33780: CoA ester lyase [K01644; EC 4.1.3.34]
  OG417_42505: CoA ester lyase [K01644; EC 4.1.3.34]
  OG417_53435: CoA ester lyase [K01644; EC 4.1.3.34]
  OG417_09970: NAD-dependent malic enzyme [K00027; EC 1.1.1.38]
  OG417_14825: NADP-dependent malic enzyme [K00027; EC 1.1.1.38]
  OG417_08945: response regulator transcription factor [K07684]
  OG417_16445: HAMP domain-containing sensor histidine kinase [K07675; EC 2.7.13.3]
  OG417_00420: sensor histidine kinase [K07778; EC 2.7.13.3]
  OG417_15325: histidine kinase [K07778; EC 2.7.13.3]
  OG417_41040: sensor histidine kinase [K07778; EC 2.7.13.3]
  OG417_00425: response regulator transcription factor [K07693]
  OG417_03160: response regulator transcription factor [K07693]
  OG417_15330: response regulator transcription factor [K07693]
  OG417_15700: response regulator transcription factor [K07693]
  OG417_41045: response regulator transcription factor [K07693]
  OG417_52605: response regulator transcription factor [K07693]
  OG417_26580: GAF domain-containing protein [K07682; EC 2.7.13.3]
  OG417_53270: GAF domain-containing sensor histidine kinase [K07682; EC 2.7.13.3]
  OG417_41470: response regulator transcription factor [K07695]
  OG417_53275: response regulator transcription factor [K07695]
  OG417_06555: hypothetical protein [K02651]
  OG417_00715: TadA family conjugal transfer-associated ATPase [K02283; EC 7.4.2.8]
  OG417_06540: ATPase, T2SS/T4P/T4SS family [K02283; EC 7.4.2.8]
  OG417_44920: ATPase, T2SS/T4P/T4SS family [K02283; EC 7.4.2.8]
  OG417_00710: type II secretion system F family protein [K12510]
  OG417_06545: type II secretion system F family protein [K12510]
  OG417_44925: type II secretion system F family protein [K12510]
  OG417_00705: type II secretion system F family protein [K12511]
  OG417_06550: type II secretion system F family protein [K12511]
  OG417_44930: type II secretion system F family protein [K12511]
  OG417_16890: [protein-PII] uridylyltransferase [K00990; EC 2.7.7.59]
  OG417_16885: P-II family nitrogen regulator [K04751]
  OG417_04660: glutamine synthetase family protein [K01915; EC 6.3.1.2]
  OG417_19190: glutamine synthetase family protein [K01915; EC 6.3.1.2]
  glnA (OG417_19295): type I glutamate--ammonia ligase [K01915; EC 6.3.1.2]
  OG417_40065: glutamine synthetase family protein [K01915; EC 6.3.1.2]
  OG417_08600: thiolase domain-containing protein [K00626; EC 2.3.1.9]
  OG417_09915: acetyl-CoA C-acetyltransferase [K00626; EC 2.3.1.9]
  OG417_10535: acetyl-CoA C-acetyltransferase [K00626; EC 2.3.1.9]
  OG417_43765: acetyl-CoA C-acetyltransferase [K00626; EC 2.3.1.9]
  OG417_47405: acetyl-CoA C-acetyltransferase [K00626; EC 2.3.1.9]
  OG417_31745: cation:dicarboxylase symporter family transporter [K11103]
  OG417_53220: cation:dicarboxylase symporter family transporter [K11103]
  OG417_48585: hydrogenase expression protein HypE [K06282; EC 1.12.99.6]
  OG417_48590: nickel-dependent hydrogenase large subunit [K06281; EC 1.12.99.6]
  OG417_48420: PAS domain-containing protein [K00575; EC 2.1.1.80]
  OG417_51065: response regulator [K03413]
  OG417_48425: chemotaxis protein CheB [K03412; EC 3.1.1.61, 3.5.1.44]
  OG417_00790: Crp/Fnr family transcriptional regulator [K10914]
  OG417_20520: Crp/Fnr family transcriptional regulator [K10914]
  OG417_22680: Crp/Fnr family transcriptional regulator [K10914]
  OG417_28495: Crp/Fnr family transcriptional regulator [K10914]
  OG417_00325: cytochrome ubiquinol oxidase subunit I [K00425; EC 7.1.1.7]
  OG417_36245: cytochrome ubiquinol oxidase subunit I [K00425; EC 7.1.1.7]
  OG417_52060: cytochrome ubiquinol oxidase subunit I [K00425; EC 7.1.1.7]
  OG417_00330: cytochrome d ubiquinol oxidase subunit II [K00426; EC 7.1.1.7]
  OG417_24265: cytochrome ubiquinol oxidase subunit I [K00426; EC 7.1.1.7]
  OG417_36240: cytochrome d ubiquinol oxidase subunit II [K00426; EC 7.1.1.7]
  cydB (OG417_52055): cytochrome d ubiquinol oxidase subunit II [K00426; EC 7.1.1.7]
  OG417_43135: hypothetical protein [K25307; EC 3.1.3.48]
  OG417_50360: low molecular weight phosphotyrosine protein phosphatase [K25307; EC 3.1.3.48]
  wecB (OG417_06950): UDP-N-acetylglucosamine 2-epimerase (non-hydrolyzing) [K01791; EC 5.1.3.14]
  OG417_23795: glycoside hydrolase family 6 protein [K01179; EC 3.2.1.4]
  OG417_24630: cellulase family glycosylhydrolase [K01179; EC 3.2.1.4]
  OG417_38185: glycoside hydrolase family 6 protein [K19668; EC 3.2.1.91]

This pathway is Two-component system - Actinoallomurus sp. NBC_01490.
KEGG pathway actq02020
Class: Environmental Information Processing > Signal transduction

Two-component signal transduction systems enable bacteria to sense, respond, and adapt to changes in their environment or in their intracellular state. Each two-component system consists of a sensor protein-histidine kinase (HK) and a response regulator (RR). In the prototypical two-component pathway, the sensor HK phosphorylates its own conserved His residue in response to a signal(s) in the environment. Subsequently, the phosphoryl group of HK is transferred onto a specific Asp residue on the RR. The activated RR can then effect changes in cellular physiology, often by regulating gene expression. Two-component pathways thus often enable cells to sense and respond to stimuli by inducing changes in transcription.
